Nek7
Organism: Rattus norvegicus (translated from human by orthology)
Modification: phosphorylation

Substrates and sites (the sources may list a subunit or partner of the modifying enzyme):
- EDM02737: Ser79 [REACH, SIGNOR, Sparser; PMID 31409757]; Ser81 [REACH, SIGNOR, Sparser; PMID 31409757]